# Valine, leucine and isoleucine biosynthesis - Virgibacillus salidurans
KEGG pathway vik00290
Organism: Virgibacillus salidurans (Prokaryotes > Bacteria > Bacilli > Virgibacillus)
Genes are placed on KEGG's reference pathway by orthology. The organism may not use every step.
Class: Metabolism > Amino acid metabolism

Valine/isoleucine biosynthesis, pyruvate => valine / 2-oxobutanoate => isoleucine (module M00019, complete in this genome)
1. Pyruvate => (S)-2-Acetolactate. (S)-2-Acetolactate + CO2 <=> 2 Pyruvate (R00226, EC 2.2.1.6). Catalysed by acetolactate synthase I/II/III large subunit: KFZ58_05070; acetolactate synthase I/III small subunit: ilvN (KFZ58_13630).
2. (S)-2-Acetolactate <=> 3-Hydroxy-3-methyl-2-oxobutanoic acid (R05071, EC 1.1.1.86). Catalysed by ketol-acid reductoisomerase: ilvC (KFZ58_13625).
3. 3-Hydroxy-3-methyl-2-oxobutanoic acid <=> (R)-2,3-Dihydroxy-3-methylbutanoate. (R)-2,3-Dihydroxy-3-methylbutanoate + NADP+ <=> 3-Hydroxy-3-methyl-2-oxobutanoic acid + NADPH + H+ (R04440, EC 1.1.1.86). Catalysed by ketol-acid reductoisomerase: ilvC.
- Alternative to steps 2-3: (S)-2-Acetolactate => (R)-2,3-Dihydroxy-3-methylbutanoate. (R)-2,3-Dihydroxy-3-methylbutanoate + NADP+ <=> (S)-2-Acetolactate + NADPH + H+ (R04439, EC 1.1.1.86). Catalysed by ketol-acid reductoisomerase: ilvC.
4. (R)-2,3-Dihydroxy-3-methylbutanoate => 3-Methyl-2-oxobutanoic acid. (R)-2,3-Dihydroxy-3-methylbutanoate <=> 3-Methyl-2-oxobutanoic acid + H2O (R04441, EC 4.2.1.9). Catalysed by dihydroxy-acid dehydratase: ilvD (KFZ58_13640).
5. 3-Methyl-2-oxobutanoic acid => L-Valine. L-Valine + 2-Oxoglutarate <=> 3-Methyl-2-oxobutanoic acid + L-Glutamate (R01214, EC 2.6.1.42). Catalysed by branched-chain amino acid aminotransferase: KFZ58_13655.
6. New starting compound: 2-Oxobutanoate => (S)-2-Aceto-2-hydroxybutanoate. Pyruvate + 2-Oxobutanoate <=> (S)-2-Aceto-2-hydroxybutanoate + CO2 (R08648, EC 2.2.1.6). Catalysed by acetolactate synthase I/II/III large subunit: KFZ58_05070; acetolactate synthase I/III small subunit: ilvN.
7. (S)-2-Aceto-2-hydroxybutanoate <=> (R)-3-Hydroxy-3-methyl-2-oxopentanoate (R05069, EC 1.1.1.86). Catalysed by ketol-acid reductoisomerase: ilvC.
8. (R)-3-Hydroxy-3-methyl-2-oxopentanoate <=> (R)-2,3-Dihydroxy-3-methylpentanoate. (R)-2,3-Dihydroxy-3-methylpentanoate + NADP+ <=> (R)-3-Hydroxy-3-methyl-2-oxopentanoate + NADPH + H+ (R05068, EC 1.1.1.86). Catalysed by ketol-acid reductoisomerase: ilvC.
9. (R)-2,3-Dihydroxy-3-methylpentanoate => (S)-3-Methyl-2-oxopentanoic acid. (R)-2,3-Dihydroxy-3-methylpentanoate <=> (S)-3-Methyl-2-oxopentanoic acid + H2O (R05070, EC 4.2.1.9). Catalysed by dihydroxy-acid dehydratase: ilvD.
10. (S)-3-Methyl-2-oxopentanoic acid => L-Isoleucine. L-Isoleucine + 2-Oxoglutarate <=> (S)-3-Methyl-2-oxopentanoic acid + L-Glutamate (R02199, EC 2.6.1.42). Catalysed by branched-chain amino acid aminotransferase: KFZ58_13655.

Leucine biosynthesis, 2-oxoisovalerate => 2-oxoisocaproate (module M00432, complete in this genome)
1. 3-Methyl-2-oxobutanoic acid + Acetyl-CoA => alpha-Isopropylmalate. alpha-Isopropylmalate + CoA <=> Acetyl-CoA + 3-Methyl-2-oxobutanoic acid + H2O (R01213, EC 2.3.3.13). Catalysed by 2-isopropylmalate synthase: KFZ58_13620.
2. alpha-Isopropylmalate <=> (2R,3S)-3-Isopropylmalate. alpha-Isopropylmalate <=> 2-Isopropylmaleate + H2O (R03968, EC 4.2.1.33). Catalysed by 3-isopropylmalate/(R)-2-methylmalate dehydratase large subunit: leuC (KFZ58_13610); 3-isopropylmalate/(R)-2-methylmalate dehydratase small subunit: leuD (KFZ58_13605), leuD (KFZ58_15155). Then: (2R,3S)-3-Isopropylmalate <=> 2-Isopropylmaleate + H2O (R04001, EC 4.2.1.33). Catalysed by 3-isopropylmalate/(R)-2-methylmalate dehydratase large subunit: leuC; 3-isopropylmalate/(R)-2-methylmalate dehydratase small subunit: leuD.
3. (2R,3S)-3-Isopropylmalate => 4-Methyl-2-oxopentanoate. (2R,3S)-3-Isopropylmalate + NAD+ <=> (2S)-2-Isopropyl-3-oxosuccinate + NADH + H+ (R04426, EC 1.1.1.85). Catalysed by 3-isopropylmalate dehydrogenase: leuB (KFZ58_13615). Then: 4-Methyl-2-oxopentanoate + CO2 <=> (2S)-2-Isopropyl-3-oxosuccinate (R01652). Non-enzymatic.

Isoleucine biosynthesis, pyruvate => 2-oxobutanoate (module M00535, partly present)
1. Pyruvate => (R)-2-Methylmalate. Reaction R07399. No gene is listed for this step.
2. (R)-2-Methylmalate => 2-Methylmaleate. (R)-2-Methylmalate <=> 2-Methylmaleate + H2O (R03896, EC 4.2.1.35). Catalysed by 3-isopropylmalate/(R)-2-methylmalate dehydratase large subunit: leuC; 3-isopropylmalate/(R)-2-methylmalate dehydratase small subunit: leuD.
3. 2-Methylmaleate => D-erythro-3-Methylmalate. 2-Methylmaleate + H2O <=> D-erythro-3-Methylmalate (R03898, EC 4.2.1.35). Catalysed by 3-isopropylmalate/(R)-2-methylmalate dehydratase large subunit: leuC; 3-isopropylmalate/(R)-2-methylmalate dehydratase small subunit: leuD.
4. D-erythro-3-Methylmalate => 2-Oxobutanoate. 2-Oxobutanoate + CO2 + NADH + H+ <=> D-erythro-3-Methylmalate + NAD+ (R00994, EC 1.1.1.85). Catalysed by 3-isopropylmalate dehydrogenase: leuB.

Further reactions
- L-Threonine => 2-Oxobutanoate. L-Threonine <=> 2-Oxobutanoate + Ammonia (R00996, EC 4.3.1.19). Catalysed by threonine dehydratase: KFZ58_06250, KFZ58_07290, ilvA (KFZ58_13600).
- 3-Methyl-2-oxobutanoic acid => L-Valine. L-Valine + H2O + NAD+ <=> 3-Methyl-2-oxobutanoic acid + Ammonia + NADH + H+ (R01434, EC 1.4.1.9). Catalysed by leucine dehydrogenase: KFZ58_10100.
- (S)-3-Methyl-2-oxopentanoic acid => L-Isoleucine. L-Isoleucine + NAD+ + H2O <=> (S)-3-Methyl-2-oxopentanoic acid + Ammonia + NADH + H+ (R02196, EC 1.4.1.9). Catalysed by leucine dehydrogenase: KFZ58_10100.
- L-Leucine <=> 4-Methyl-2-oxopentanoate. L-Leucine + H2O + NAD+ <=> 4-Methyl-2-oxopentanoate + Ammonia + NADH + H+ (R01088, EC 1.4.1.9). Catalysed by leucine dehydrogenase: KFZ58_10100.
- L-Leucine <=> 4-Methyl-2-oxopentanoate. L-Leucine + 2-Oxoglutarate <=> 4-Methyl-2-oxopentanoate + L-Glutamate (R01090, EC 2.6.1.42). Catalysed by branched-chain amino acid aminotransferase: KFZ58_13655.

Modules complete in this genome
- Valine/isoleucine biosynthesis, pyruvate => valine / 2-oxobutanoate => isoleucine (M00019)
- Isoleucine biosynthesis, threonine => 2-oxobutanoate => isoleucine (M00570)
- Leucine biosynthesis, 2-oxoisovalerate => 2-oxoisocaproate (M00432)
